Vesicle trafficking > Golgi-ER retrograde trafficking > vesicle tethering > COG tethering complex > component COG2
Durio zibethinus, MapMan bin assignment (PLAZA 5.0)

Identifier: 22.2.3.1.2
Parent bin: Vesicle trafficking > Golgi-ER retrograde trafficking > vesicle tethering > COG tethering complex

Genes assigned to this bin (1):
- Duzib138G1537
